Organism: Laccaria bicolor S238N-H82. Proteins placed by automatic annotation (unreviewed entries).

Sub-pathway: 4-aminobenzoate from chorismate
Step 1 of 2: aminodeoxychorismate synthase (EC 2.6.1.85). Genes: LACBIDRAFT_301124 (B0CRD9)
  chorismate + L-glutamine = 4-amino-4-deoxychorismate + L-glutamate [RHEA:11672]

Sub-pathway: 7,8-dihydrofolate from 2-amino-4-hydroxy-6-hydroxymethyl-7,8-dihydropteridine diphosphate and 4-aminobenzoate
Step 1 of 2: dihydropteroate synthase (EC 2.5.1.15); 2-amino-4-hydroxy-6-hydroxymethyldihydropteridine diphosphokinase (EC 2.7.6.3). Genes: LACBIDRAFT_247939 (B0D4K9)
  (7,8-dihydropterin-6-yl)methyl diphosphate + 4-aminobenzoate = 7,8-dihydropteroate + diphosphate [RHEA:19949]
  6-hydroxymethyl-7,8-dihydropterin + ATP = (7,8-dihydropterin-6-yl)methyl diphosphate + AMP + H(+) [RHEA:11412]

Not placed at a step:
Other members. Genes: LACBIDRAFT_227877 (B0CPS0)

Pathway: tetrahydrofolate biosynthesis (cofactor biosynthesis) in Laccaria bicolor S238N-H82.
